L-tryptophan degradation via kynurenine pathway in Streptomyces chromofuscus

Class: Amino-acid degradation. Proteins placed by automatic annotation (unreviewed entries).

Sub-pathway: L-kynurenine from L-tryptophan
Step 1 of 2: tryptophan 2,3-dioxygenase (EC 1.13.11.11). Genes: kynA (IPT68_19540, A0A7M2T2G5)
  L-tryptophan + O2 = N-formyl-L-kynurenine [RHEA:24536]
